Purine catabolism in Anaerotruncus colihominis ERR2221105
Subsystem of AGORA2 Anaerotruncus colihominis ERR2221105, a genome-scale metabolic model of Anaerotruncus colihominis ERR2221105, version 2.01. It holds 12 reactions and 17 genes.

1. 5aizc decarboxylase, EC 4.1.1.21
   5-amino-1-(5-phospho-D-ribosyl)imidazole-4-carboxylate + proton → 5-amino-1-(5-phospho-D-ribosyl)imidazole + Carbon dioxide  (cytosol)
   Genes: (unknown gene and ERR2221105.contigs.RAST.CDS.2313) or ERR2221105.contigs.RAST.CDS.2313

2. Adenosine Deaminase, EC 3.5.4.4
   Adenosine + Water + proton → Inosine + Ammonium  (cytosol)
   Genes: ERR2221105.contigs.RAST.CDS.1734

3. Purine-Nucleoside Phosphorylase (Inosine), EC 2.4.2.1, 2.4.2.15
   Inosine + hydrogenphosphate ⇌ Hypoxanthine + alpha-D-Ribose 1-phosphate  (cytosol)
   Genes: ERR2221105.contigs.RAST.CDS.2647

4. Purine-Nucleoside Phosphorylase (Deoxyinosine), EC 2.4.2.1, 2.4.2.4
   Deoxyinosine + hydrogenphosphate ⇌ 2-Deoxy-D-ribose 1-phosphate + Hypoxanthine  (cytosol)
   Genes: ERR2221105.contigs.RAST.CDS.2647

5. Purine-Nucleoside Phosphorylase (Deoxyadenosine), EC 2.4.2.1
   2-deoxyadenosine + hydrogenphosphate ⇌ 2-Deoxy-D-ribose 1-phosphate + Adenine  (cytosol)
   Genes: ERR2221105.contigs.RAST.CDS.2647

6. Purine-Nucleoside Phosphorylase (Deoxyguanosine), EC 2.4.2.1, 2.4.2.4
   Deoxyguanosine + hydrogenphosphate ⇌ 2-Deoxy-D-ribose 1-phosphate + Guanine  (cytosol)
   Genes: ERR2221105.contigs.RAST.CDS.2647

7. Guanine Deaminase, EC 3.5.4.3
   Guanine + Water + proton → Ammonium + Xanthine  (cytosol)
   Genes: ERR2221105.contigs.RAST.CDS.511

8. xanthine phosphoribosyltransferase, EC 2.4.2.22, 2.4.2.8
   5-Phospho-alpha-D-ribose 1-diphosphate + Xanthine → Diphosphate + Xanthosine 5-phosphate  (cytosol)
   Genes: ERR2221105.contigs.RAST.CDS.1689 or ERR2221105.contigs.RAST.CDS.3785

9. Xanthine:NAD+ Oxidoreductase, EC 1.17.1.4
   Water + Nicotinamide adenine dinucleotide + Xanthine → proton + Nicotinamide adenine dinucleotide - reduced + Urate  (cytosol)
   Genes: (ERR2221105.contigs.RAST.CDS.514 or ERR2221105.contigs.RAST.CDS.2458 or ERR2221105.contigs.RAST.CDS.3033) and (ERR2221105.contigs.RAST.CDS.513 or ERR2221105.contigs.RAST.CDS.527 or ERR2221105.contigs.RAST.CDS.3035 or ERR2221105.contigs.RAST.CDS.2456) and (ERR2221105.contigs.RAST.CDS.515 or ERR2221105.contigs.RAST.CDS.3034 or ERR2221105.contigs.RAST.CDS.527)

10. Purine-Nucleoside Phosphorylase (Guanosine), EC 2.4.2.1, 2.4.2.15
   Guanosine + hydrogenphosphate ⇌ Guanine + alpha-D-Ribose 1-phosphate  (cytosol)
   Genes: ERR2221105.contigs.RAST.CDS.2647

11. adenosine hydrolase, EC 3.2.2.8
   Adenosine + Water → Adenine + D-ribose  (cytosol)
   Genes: ERR2221105.contigs.RAST.CDS.734

12. 5-Nucleotidase (IMP), EC 3.1.3.5, 3.1.3.99
   Water + IMP → Inosine + hydrogenphosphate  (cytosol)
   Genes: ERR2221105.contigs.RAST.CDS.817